# RNA processing > RNA modification > RNA 5'-end processing

Organism: Chenopodium quinoa
Source: MapMan bin assignment (MapMan store resource 546)

RNA processing > RNA modification > RNA 5'-end processing > RNA 5'-end capping (12):
- aur62002423-ra
- aur62023765-ra
- aur62026955-ra
- aur62027438-ra
- aur62029271-ra
- aur62029554-ra
- aur62031261-ra
- aur62034817-ra
- aur62041148-ra
- aur62041567-ra
- aur62043422-ra
- aur62043816-ra

RNA processing > RNA modification > RNA 5'-end processing > RNA-dependent RNase P complex (14):
aur62001855-ra aur62003638-ra aur62005952-ra aur62007249-ra aur62007556-ra aur62009649-ra aur62011780-ra aur62013897-ra aur62018749-ra aur62020194-ra aur62024624-ra aur62028113-ra aur62036697-ra aur62040047-ra

RNA processing > RNA modification > RNA 5'-end processing > protein-only ribonuclease (RNase P) (7):
- aur62007429-ra
- aur62009785-ra
- aur62010962-ra
- aur62021472-ra
- aur62025547-ra
- aur62039230-ra
- aur62041623-ra

RNA processing > RNA modification > RNA 5'-end processing > RNA cap hypermethylation (2):
- aur62026039-ra
- aur62024450-ra

Identifier: 16.2.1
Parent bin: RNA processing > RNA modification
Child terms with annotated genes: RNA processing > RNA modification > RNA 5'-end processing > RNA 5'-end capping (12); RNA processing > RNA modification > RNA 5'-end processing > RNA-dependent RNase P complex (14); RNA processing > RNA modification > RNA 5'-end processing > protein-only ribonuclease (RNase P) (7); RNA processing > RNA modification > RNA 5'-end processing > RNA cap hypermethylation (2)
